Organism: Psychromonas ingrahamii 37, genome GCF_000015285.1 (Gammaproteobacteria); 10 of 12 orthologous groups of one pathway present.

- RlmE, 23S rRNA U2552 (ribose-2'-O)-methylase RlmE/FtsJ (COG0293; EC 2.1.1.166): PING_RS04255 (WP_011769216.1, 217 aa)
  uridine(2552) in 23S rRNA + S-adenosyl-L-methionine = 2'-O-methyluridine(2552) in 23S rRNA + S-adenosyl-L-homocysteine + H(+)
- RlmF, 23S rRNA A1618 N6-methylase RlmF (COG3129; EC 2.1.1.181): PING_RS03170 (WP_011769012.1, 310 aa)
  adenosine(1618) in 23S rRNA + S-adenosyl-L-methionine = N(6)-methyladenosine(1618) in 23S rRNA + S-adenosyl-L-homocysteine + H(+)
- RlmH, 23S rRNA pseudoU1915 N3-methylase RlmH (COG1576; EC 2.1.1.177): PING_RS06010 (WP_011769536.1, 156 aa)
  pseudouridine(1915) in 23S rRNA + S-adenosyl-L-methionine = N(3)-methylpseudouridine(1915) in 23S rRNA + S-adenosyl-L-homocysteine + H(+)
- RlmJ, 23S rRNA A2030 N6-methylase RlmJ (COG2961; EC 2.1.1.266): PING_RS17500 (WP_041766672.1, 280 aa)
  adenosine(2030) in 23S rRNA + S-adenosyl-L-methionine = N(6)-methyladenosine(2030) in 23S rRNA + S-adenosyl-L-homocysteine + H(+)
- RlmK, 23S rRNA G2069 N7-methylase RlmK or C1962 C5-methylase RlmI (COG1092; EC 2.1.1.264): PING_RS11770 (WP_011770584.1, 749 aa), PING_RS17095 (WP_232279383.1, 311 aa)
  guanosine(2069) in 23S rRNA + S-adenosyl-L-methionine = N(2)-methylguanosine(2069) in 23S rRNA + S-adenosyl-L-homocysteine + H(+)
- RlmL, 23S rRNA G2445 N2-methylase RlmL (COG0116; EC 2.1.1.173): PING_RS11770 (WP_011770584.1, 749 aa)
  guanosine(2445) in 23S rRNA + S-adenosyl-L-methionine = N(2)-methylguanosine(2445) in 23S rRNA + S-adenosyl-L-homocysteine + H(+)
- RlmM, 23S rRNA C2498 (ribose-2'-O)-methylase RlmM (COG2933; EC 2.1.1.186): PING_RS08435 (WP_011769970.1, 365 aa)
  cytidine(2498) in 23S rRNA + S-adenosyl-L-methionine = 2'-O-methylcytidine(2498) in 23S rRNA + S-adenosyl-L-homocysteine + H(+)
- RlmN, 23S rRNA A2503 and tRNA A37 adenine C2-methylase RlmN (COG0820; EC 2.1.1.192): PING_RS06160 (WP_011769564.1, 372 aa)
  (1) adenosine(2503) in 23S rRNA + 2 reduced [2Fe-2S]-[ferredoxin] + 2 S-adenosyl-L-methionine = 2-methyladenosine(2503) in 23S rRNA + 5'-deoxyadenosine + L-methionine + 2 oxidized [2Fe-2S]-[ferredoxin] + S-adenosyl-L-homocysteine. (2) adenosine(37) in tRNA + 2 reduced [2Fe-2S]-[ferredoxin] + 2 S-adenosyl-L-methionine = 2-methyladenosine(37) in tRNA + 5'-deoxyadenosine + L-methionine + 2 oxidized [2Fe-2S]-[ferredoxin] + S-adenosyl-L-homocysteine
- RlhA, 23S rRNA C2501 and tRNA U34 5'-hydroxylation protein RlhA/YrrN/YrrO (COG0826): PING_RS06860 (WP_011769691.1, 748 aa), PING_RS11290 (WP_011770490.1, 447 aa)
- RluA, 23S rRNA- or tRNA-specific pseudouridine synthase RluA (COG0564; EC 5.4.99.28;EC 5.4.99.29): PING_RS02980 (WP_011768980.1, 222 aa), PING_RS06990 (WP_011769706.1, 242 aa), PING_RS08025 (WP_011769901.1, 303 aa), PING_RS11380 (WP_011770508.1, 312 aa), PING_RS16830 (WP_011771504.1, 322 aa)
  uridine(32) in tRNA = pseudouridine(32) in tRNA; uridine(746) in 23S rRNA = pseudouridine(746) in 23S rRNA
Not found in this genome: MrnC (COG1939), YhaM (COG3481)

Pathway or system: 23S rRNA modification.
